Organism: Tolumonas osonensis. Proteins placed by automatic annotation (unreviewed entries).

Sub-pathway: (S)-tetrahydrodipicolinate from L-aspartate
Step 1 of 4: aspartate kinase (EC 2.7.2.4). Genes: HNR75_001872 (A0A841GN97)
  L-aspartate + ATP = 4-phospho-L-aspartate + ADP [RHEA:23776]
Step 1 of 4: aspartate kinase (EC 2.7.2.4); homoserine dehydrogenase (EC 1.1.1.3). Genes: HNR75_002962 (A0A841GNY9)
  L-aspartate + ATP = 4-phospho-L-aspartate + ADP [RHEA:23776]
  L-homoserine + NAD(+) = L-aspartate 4-semialdehyde + NADH + H(+) [RHEA:15757]
  L-homoserine + NADP(+) = L-aspartate 4-semialdehyde + NADPH + H(+) [RHEA:15761]
Step 1 of 4: aspartate kinase (EC 2.7.2.4); homoserine dehydrogenase (EC 1.1.1.3). Genes: HNR75_000139 (A0A841G570)
  L-aspartate + ATP = 4-phospho-L-aspartate + ADP [RHEA:23776]
  L-homoserine + NADP(+) = L-aspartate 4-semialdehyde + NADPH + H(+) [RHEA:15761]
  L-homoserine + NAD(+) = L-aspartate 4-semialdehyde + NADH + H(+) [RHEA:15757]
Step 2 of 4: aspartate-semialdehyde dehydrogenase (EC 1.2.1.11). Genes: asd (HNR75_002293, A0A841GMK9)
  L-aspartate 4-semialdehyde + phosphate + NADP(+) = 4-phospho-L-aspartate + NADPH + H(+) [RHEA:24284]
Step 3 of 4: 4-hydroxy-tetrahydrodipicolinate synthase (EC 4.3.3.7). Genes: dapA (HNR75_001093, A0A841GJ30), dapA (HNR75_001779, A0A841GL16)
  L-aspartate 4-semialdehyde + pyruvate = (2S,4S)-4-hydroxy-2,3,4,5-tetrahydrodipicolinate + H2O + H(+) [RHEA:34171]
Step 4 of 4: 4-hydroxy-tetrahydrodipicolinate reductase (EC 1.17.1.8). Genes: dapB (HNR75_002159, A0A841GF77)
  (S)-2,3,4,5-tetrahydrodipicolinate + NAD(+) + H2O = (2S,4S)-4-hydroxy-2,3,4,5-tetrahydrodipicolinate + NADH + H(+) [RHEA:35323]
  (S)-2,3,4,5-tetrahydrodipicolinate + NADP(+) + H2O = (2S,4S)-4-hydroxy-2,3,4,5-tetrahydrodipicolinate + NADPH + H(+) [RHEA:35331]

Sub-pathway: LL-2,6-diaminopimelate from (S)-tetrahydrodipicolinate (succinylase route)
Step 1 of 3: 2,3,4,5-tetrahydropyridine-2,6-dicarboxylate N-succinyltransferase (EC 2.3.1.117). Genes: dapD (HNR75_001908, A0A841GA96)
  (S)-2,3,4,5-tetrahydrodipicolinate + succinyl-CoA + H2O = (S)-2-succinylamino-6-oxoheptanedioate + CoA [RHEA:17325]
Step 3 of 3: succinyl-diaminopimelate desuccinylase (EC 3.5.1.18). Genes: dapE (HNR75_001775, A0A841GE49)
  N-succinyl-(2S,6S)-2,6-diaminopimelate + H2O = (2S,6S)-2,6-diaminopimelate + succinate [RHEA:22608]

Sub-pathway: DL-2,6-diaminopimelate from LL-2,6-diaminopimelate
Step 1 of 1: diaminopimelate epimerase (EC 5.1.1.7). Genes: dapF (HNR75_002494, A0A841GIP9)
  (2S,6S)-2,6-diaminopimelate = meso-2,6-diaminopimelate [RHEA:15393]

Sub-pathway: L-lysine from DL-2,6-diaminopimelate
Step 1 of 1: diaminopimelate decarboxylase (EC 4.1.1.20). Genes: lysA (HNR75_002495, A0A841GG48)
  meso-2,6-diaminopimelate + H(+) = L-lysine + CO2 [RHEA:15101]

Pathway: L-lysine biosynthesis via DAP pathway (amino-acid biosynthesis) in Tolumonas osonensis.
